Organism: Natrinema gari JCM 14663. Proteins placed by automatic annotation (unreviewed entries).

Sub-pathway: carbamoyl phosphate from bicarbonate
Step 1 of 1: carbamoyl-phosphate synthase (glutamine-hydrolyzing) (EC 6.3.5.5). Genes: carA (C486_09260, L9Z3A4)
  hydrogencarbonate + L-glutamine + 2 ATP + H2O = carbamoyl phosphate + L-glutamate + 2 ADP + phosphate + 2 H(+) [RHEA:18633]
  L-glutamine + H2O = L-glutamate + NH4(+) [RHEA:15889]
Step 1 of 1: carbamoyl-phosphate synthase (glutamine-hydrolyzing) (EC 6.3.5.5); carbamoyl-phosphate synthase (ammonia) (EC 6.3.4.16). Genes: carB (C486_08310, L9Z4S3)
  hydrogencarbonate + L-glutamine + 2 ATP + H2O = carbamoyl phosphate + L-glutamate + 2 ADP + phosphate + 2 H(+) [RHEA:18633]
  hydrogencarbonate + NH4(+) + 2 ATP = carbamoyl phosphate + 2 ADP + phosphate + 2 H(+) [RHEA:18029]

Sub-pathway: L-arginine from L-ornithine and carbamoyl phosphate
Step 2 of 3: argininosuccinate synthase (EC 6.3.4.5). Genes: argG (C486_12663, L9YXP1)
  L-citrulline + L-aspartate + ATP = 2-(N(omega)-L-arginino)succinate + AMP + diphosphate + H(+) [RHEA:10932]
Step 3 of 3: argininosuccinate lyase (EC 4.3.2.1). Genes: argH (C486_12668, L9YXD7)
  2-(N(omega)-L-arginino)succinate = fumarate + L-arginine [RHEA:24020]

Not placed at a step:
Member: [amino group carrier protein]-gamma-(L-lysyl)-L-glutamate aminotransferase (EC 2.6.1.118); [amino-group carrier protein]-gamma-(L-ornithyl)-L-glutamate aminotransferase (EC 2.6.1.124). Genes: lysJ (C486_12693, L9YXE3)
  [amino-group carrier protein]-C-terminal-gamma-(L-lysyl)-L-glutamate + 2-oxoglutarate = [amino-group carrier protein]-C-terminal-N-(1-carboxy-5-oxopentan-1-yl)-L-glutamine + L-glutamate [RHEA:41952]
  [amino-group carrier protein]-C-terminal-gamma-(L-ornithyl)-L-glutamate + 2-oxoglutarate = [amino-group carrier protein]-C-terminal-gamma-(L-glutamyl-5-semialdehyde)-L-glutamate + L-glutamate [RHEA:52672]
Member: [amino-group carrier protein]-L-glutamate 6-kinase (EC 2.7.2.19); [amino-group carrier protein]-L-2-aminoadipate 6-kinase (EC 2.7.2.17). Genes: lysZ (C486_12688, L9YXP5)
  [amino-group carrier protein]-C-terminal-gamma-(L-glutamyl)-L-glutamate + ATP = [amino-group carrier protein]-C-terminal-gamma-(5-phospho-L-glutamyl)-L-glutamate + ADP [RHEA:52632]
  [amino-group carrier protein]-C-terminal-N-(1,4-dicarboxybutan-1-yl)-L-glutamine + ATP = [amino-group carrier protein]-C-terminal-N-(1-carboxy-5-phosphooxy-5-oxopentan-1-yl)-L-glutamine + ADP [RHEA:41944]
Member: [amino-group carrier protein]-5-phospho-L-glutamate reductase (EC 1.2.1.106); [amino-group carrier protein]-6-phospho-L-2-aminoadipate reductase (EC 1.2.1.103). Genes: argC (C486_12683, L9Z150)
  [amino-group carrier protein]-C-terminal-gamma-(L-glutamyl-5-semialdehyde)-L-glutamate + phosphate + NADP(+) = [amino-group carrier protein]-C-terminal-gamma-(5-phospho-L-glutamyl)-L-glutamate + NADPH + H(+) [RHEA:52668]
  [amino-group carrier protein]-C-terminal-N-(1-carboxy-5-oxopentan-1-yl)-L-glutamine + phosphate + NADP(+) = [amino-group carrier protein]-C-terminal-N-(1-carboxy-5-phosphooxy-5-oxopentan-1-yl)-L-glutamine + NADPH + H(+) [RHEA:41948]
Member: [amino group carrier protein]-ornithine hydrolase (EC 3.5.1.132); [amino group carrier protein]-lysine hydrolase (EC 3.5.1.130). Genes: lysK (C486_12698, L9YZ32)
  [amino-group carrier protein]-C-terminal-gamma-(L-ornithyl)-L-glutamate + H2O = [amino-group carrier protein]-C-terminal-L-glutamate + L-ornithine [RHEA:52676]
  [amino-group carrier protein]-C-terminal-gamma-(L-lysyl)-L-glutamate + H2O = [amino-group carrier protein]-C-terminal-L-glutamate + L-lysine [RHEA:48684]

Pathway: L-arginine biosynthesis (amino-acid biosynthesis) in Natrinema gari JCM 14663.
